EMBL GEMs Methylophaga frappieri JAM7: NAD Metabolism
Organism: Methylophaga frappieri JAM7
4 reactions and 3 genes.
The model file names no subsystems; reactions are grouped by the subsystem or pathway that their identifiers have in BiGG, VMH, KEGG or MetaCyc, so a group may be only a fragment of its pathway.

reaction | equation | compartment | EC | gene rule | PMID
NADS2: Nicotinate-mononucleotide adenylyltransferase | ATP + Deamino-NAD+ + L-Glutamine + H2O → AMP + L-Glutamate + H+ + NAD+ + Diphosphate | cytosol | 6.3.5.1 | WP_014703067.1 | -
NMNHYD: Nicotinamide ribonucleotide phosphohydrolase | H2O + NMN → Phosphate + N Ribosylnicotinamide C11H15N2O5 | cytosol | 3.1.3.5 | WP_014703069.1 or WP_014705207.1 | -
NICRNS: Nicotinate D-ribonucleotide synthase (ATP) | ATP + Nicotinate D-ribonucleoside → ADP + H+ + Nicotinate D-ribonucleotide | cytosol | 2.7.1.173 | WP_014703069.1 or WP_014705207.1 | -
NT5C: 5'-nucleotidase | H2O + Nicotinate D-ribonucleotide → Phosphate + Nicotinate D-ribonucleoside | cytosol | 3.1.3.5 | - | -

Genes: WP_014703067.1, WP_014703069.1, WP_014705207.1